Triacylglycerol biosynthesis in Marinobacter litoralis

Class: Glycerolipid metabolism. Proteins placed by automatic annotation (unreviewed entries).

Member: diacylglycerol O-acyltransferase (EC 2.3.1.20). Genes: DOQ08_03118 (A0A3M2R9H8), DOQ08_01616 (A0A3M2RG70), DOQ08_01855 (A0A3M2RH23)
  an acyl-CoA + a 1,2-diacyl-sn-glycerol = a triacyl-sn-glycerol + CoA [RHEA:10868]
